Ruegeria pomeroyi DSS-3: enzymatic reactions outside pathways, EC 1.1

Source: RPOM246200Cyc

Reactions:
- a 3-oxoicosanoyl-[acp] + NADPH + H+ => a (3R)-3-hydroxyicosanoyl-[acp] + NADP+ (EC 1.1.1.100; RXN1G-349)
   enzyme: 3-oxoacyl-ACP reductase, encoded by SPO_RS13655, SPO_RS12240, SPO_RS09980, SPO_RS09975, SPO_RS12260
   enzyme: beta-ketoacyl-ACP reductase, encoded by SPO_RS01655, SPO_RS11535
   enzyme: 3-ketoacyl-ACP reductase, encoded by SPO_RS07325, fabG (SPO_RS00655)
- 3-[(7'-methylsulfanyl)heptyl]malate + NAD+ => 10-(methylsulfanyl)-2-oxodecanoate + CO2 + NADH (EC 1.1.1.85; RXNQT-4178)
   enzyme: 3-isopropylmalate dehydrogenase, encoded by SPO_RS01070
- a (6Z)-3-oxooctadec-6-enoyl-[acp] + NADPH + H+ => a (3R,6Z)-3-hydroxyoctadec-6-enoyl-[acp] + NADP+ (EC 1.1.1.100; RXN-9552)
   enzyme: 3-ketoacyl-ACP reductase, encoded by fabG (SPO_RS00655), SPO_RS07325
   enzyme: beta-ketoacyl-ACP reductase, encoded by SPO_RS11535, SPO_RS01655
   enzyme: 3-oxoacyl-ACP reductase, encoded by SPO_RS13655, SPO_RS09975, SPO_RS09980, SPO_RS12240, SPO_RS12260
- 3-[(6'-methylsulfanyl)hexyl]malate + NAD+ => 9-(methylsulfanyl)-2-oxononanoate + CO2 + NADH (EC 1.1.1.85; RXNQT-4174)
   enzyme: 3-isopropylmalate dehydrogenase, encoded by SPO_RS01070
- 2-methylbutanol + NAD+ <=> H+ + 2-methylbutanal + NADH (EC 1.1.1.1; RXN-7694)
   enzyme: alcohol dehydrogenase, encoded by SPO_RS17210, SPO_RS09600
- 3-methylbutanol + NAD+ <=> H+ + 3-methylbutanal + NADH (EC 1.1.1.1; RXN-7693)
   enzyme: alcohol dehydrogenase, encoded by SPO_RS09600, SPO_RS17210
- methionol + NAD+ <=> 3-methylthiopropanal + NADH + H+ (EC 1.1.1.1; RXN-7706)
   enzyme: alcohol dehydrogenase, encoded by SPO_RS09600, SPO_RS17210
- a 2,3,4-saturated (3R)-3-hydroxyacyl-CoA + NADP+ <=> a 2,3,4-saturated 3-oxoacyl-CoA + NADPH + H+ (EC 1.1.1.36; RXN-13279)
   enzyme: beta-ketoacyl-ACP reductase, encoded by SPO_RS01655
- 3-[(3'-methylsulfanyl)propyl]malate + NAD+ => 6-(methylsulfanyl)-2-oxohexanoate + CO2 + NADH (EC 1.1.1.85; RXNQT-4165)
   enzyme: 3-isopropylmalate dehydrogenase, encoded by SPO_RS01070
- 3-oxo-2-(cis-2'-pentenyl)-cyclopentane-1-(3R-hydroxyoctanoyl)-CoA + NAD+ <=> 3-oxo-2-(cis-2'-pentenyl)-cyclopentane-1-(3-oxooctanoyl)-CoA + NADH + H+ (EC 1.1.1.35; RXN-10698)
   enzyme: 3-hydroxyacyl-CoA dehydrogenase, encoded by SPO_RS12625
   enzyme: L-carnitine dehydrogenase, encoded by SPO_RS07320
- 5-hydroxytryptophol + NAD+ <=> 5-hydroxyindole acetaldehyde + NADH + H+ (EC 1.1.1.1; RXN-10781)
   enzyme: alcohol dehydrogenase, encoded by SPO_RS09600, SPO_RS17210
- indole-3-glycol + NAD+ <=> indole-3-glycol aldehyde + NADH + H+ (EC 1.1.1.1; RXN-5424)
   enzyme: alcohol dehydrogenase, encoded by SPO_RS17210, SPO_RS09600
- (R)-3-hydroxybutanoate + NAD+ <=> acetoacetate + NADH + H+ (EC 1.1.1.30; 3-HYDROXYBUTYRATE-DEHYDROGENASE-RXN)
   enzyme: 3-hydroxybutyrate dehydrogenase, encoded by SPO_RS05110, SPO_RS10475
   enzyme: oxidoreductase, encoded by SPO_RS14340
- 4-phosphooxy-L-threonine + NAD+ => 3-amino-1-hydroxyacetone 1-phosphate + CO2 + NADH (EC 1.1.1.262; RXN-13179)
   enzyme: 4-hydroxythreonine-4-phosphate dehydrogenase, encoded by SPO_RS21065, SPO_RS12480
- D-glycerate + NAD+ <=> H+ + hydroxypyruvate + NADH (EC 1.1.1.29; GLYCERATE-DEHYDROGENASE-RXN)
   enzyme: D-glycerate dehydrogenase, encoded by SPO_RS03200, SPO_RS04600, SPO_RS07990
   enzyme: glyoxylate/hydroxypyruvate reductase A, encoded by SPO_RS02100
- an (11Z)-3-oxooctadec-11-enoyl-[acp] + NADPH + H+ => a (3R,11Z)-3-hydroxyoctadec-11-enoyl-[acp] + NADP+ (EC 1.1.1.100; RXN-9556)
   enzyme: beta-ketoacyl-ACP reductase, encoded by SPO_RS01655, SPO_RS11535
   enzyme: 3-ketoacyl-ACP reductase, encoded by fabG (SPO_RS00655), SPO_RS07325
   enzyme: 3-oxoacyl-ACP reductase, encoded by SPO_RS13655, SPO_RS12260, SPO_RS09980, SPO_RS12240, SPO_RS09975
- sitosterol + NAD+ <=> 3-oxo-24-ethyl-cholest-5-ene + NADH + H+ (EC 1.1.1.145; RXN-12789)
   enzyme: 3-beta-hydroxy-Delta(5)-steroid dehydrogenase, encoded by SPO_RS19145
- a (3R,5Z)-3-hydroxy-tetradec-5-enoyl-[acp] [cytosol] + NADP+ [cytosol] <=> a (5Z)-3-oxo-tetradec-5-enoyl-[acp] [cytosol] + NADPH [cytosol] + H+ [cytosol] (EC 1.1.1.100; RXN-16616)
   enzyme: beta-ketoacyl-ACP reductase, encoded by SPO_RS11535, SPO_RS01655
   enzyme: 3-oxoacyl-ACP reductase, encoded by SPO_RS13655, SPO_RS09980, SPO_RS12240, SPO_RS09975, SPO_RS12260
   enzyme: 3-ketoacyl-ACP reductase, encoded by fabG (SPO_RS00655), SPO_RS07325
- a 3-oxotetracosanoyl-[acp] + NADPH + H+ => a (3R)-3-hydroxytetracosanoyl-[acp] + NADP+ (EC 1.1.1.100; RXN1G-508)
   enzyme: 3-oxoacyl-ACP reductase, encoded by SPO_RS12260, SPO_RS09975, SPO_RS12240, SPO_RS13655, SPO_RS09980
   enzyme: 3-ketoacyl-ACP reductase, encoded by fabG (SPO_RS00655), SPO_RS07325
   enzyme: beta-ketoacyl-ACP reductase, encoded by SPO_RS01655, SPO_RS11535
- histidinol + 2 NAD+ + H2O => L-histidine + 2 NADH + 3 H+ (EC 1.1.1.23; RXN-8001)
   enzyme: histidinol dehydrogenase, encoded by SPO_RS03000, SPO_RS20845, SPO_RS04930
- a 3-oxohexacosanoyl-[acp] + NADPH + H+ => a (3R)-3-hydroxyhexacosanoyl-[acp] + NADP+ (EC 1.1.1.100; RXN-10060)
   enzyme: beta-ketoacyl-ACP reductase, encoded by SPO_RS11535, SPO_RS01655
   enzyme: 3-oxoacyl-ACP reductase, encoded by SPO_RS09980, SPO_RS12260, SPO_RS13655, SPO_RS09975, SPO_RS12240
   enzyme: 3-ketoacyl-ACP reductase, encoded by fabG (SPO_RS00655), SPO_RS07325
- 3-[(4'-methylsulfanyl)butyl]malate + NAD+ => 7-(methylsulfanyl)-2-oxoheptanoate + CO2 + NADH (EC 1.1.1.85; RXNQT-4168)
   enzyme: 3-isopropylmalate dehydrogenase, encoded by SPO_RS01070
- D-glycerate + NAD(P)+ <=> tartronate semialdehyde + NAD(P)H + H+ (EC 1.1.1.60; TSA-REDUCT-RXN)
   enzyme: 3-hydroxyisobutyrate dehydrogenase, encoded by SPO_RS12985
- D-glycerate + NADP+ <=> H+ + hydroxypyruvate + NADPH (EC 1.1.1; RXN0-300)
   enzyme: glyoxylate/hydroxypyruvate reductase A, encoded by SPO_RS02100
- 3-ethylmalate + NAD+ => 2-oxovalerate + CO2 + NADH (EC 1.1.1.85; RXN-14986)
   enzyme: 3-isopropylmalate dehydrogenase, encoded by SPO_RS01070
- acetoacetyl-CoA + NADPH + H+ => (S)-3-hydroxybutanoyl-CoA + NADP+ (EC 1.1.1.157; 3-HYDROXYBUTYRYL-COA-DEHYDROGENASE-RXN)
   enzyme: 3-hydroxybutyryl-CoA dehydrogenase, encoded by SPO_RS07475, SPO_RS03620
- propan-1-ol + NAD+ <=> 1-propanal + NADH + H+ (EC 1.1.1.1; RXN-13198)
   enzyme: alcohol dehydrogenase, encoded by SPO_RS09600, SPO_RS17210
- (S)-3-hydroxy-(7Z)-hexadecenoyl-CoA + NAD+ => 3-oxo-(7Z)-hexadecenoyl-CoA + NADH + H+ (EC 1.1.1.35; RXN-17781)
   enzyme: 3-hydroxyacyl-CoA dehydrogenase, encoded by SPO_RS12625
   enzyme: L-carnitine dehydrogenase, encoded by SPO_RS07320
- (S)-3-hydroxy-(5Z)-dodecenoyl-CoA + NAD+ => 3-oxo-(5Z)-dodecenoyl-CoA + NADH + H+ (EC 1.1.1.35; RXN-17798)
   enzyme: 3-hydroxyacyl-CoA dehydrogenase, encoded by SPO_RS12625
   enzyme: L-carnitine dehydrogenase, encoded by SPO_RS07320
- L-idonate + NAD+ => 5-dehydro-D-gluconate + NADH + H+ (EC 1.1.1.366; RXN-12107)
   enzyme: L-idonate 5-dehydrogenase, encoded by SPO_RS12315
- a (7Z)-3-oxo-hexadec-7-enoyl-[acp] [cytosol] + NADPH [cytosol] + H+ [cytosol] => a (3R,7Z)-3-hydroxy-hexadec-7-enoyl-[acp] [cytosol] + NADP+ [cytosol] (EC 1.1.1.100; RXN-16622)
   enzyme: 3-ketoacyl-ACP reductase, encoded by fabG (SPO_RS00655), SPO_RS07325
   enzyme: 3-oxoacyl-ACP reductase, encoded by SPO_RS09975, SPO_RS12260, SPO_RS09980, SPO_RS13655, SPO_RS12240
   enzyme: beta-ketoacyl-ACP reductase, encoded by SPO_RS01655, SPO_RS11535
- a uridine in tRNA + NADPH + H+ => a 5,6-dihydrouridine in tRNA + NADP+ (EC 1.1.1; RXN0-1281)
   enzyme: tRNA dihydrouridine synthase DusB, encoded by SPO_RS10595
- 3-[(5'-methylsulfanyl)pentyl]malate + NAD+ => 8-(methylsulfanyl)-2-oxooctanoate + CO2 + NADH (EC 1.1.1.85; RXNQT-4171)
   enzyme: 3-isopropylmalate dehydrogenase, encoded by SPO_RS01070
- L-idonate + NADP+ => 5-dehydro-D-gluconate + NADPH + H+ (EC 1.1.1.264; L-IDONATE-2-DEHYDROGENASE-RXN)
   enzyme: L-idonate 5-dehydrogenase, encoded by SPO_RS12315
- 2-phenylethanol + NAD+ <=> H+ + phenylacetaldehyde + NADH (EC 1.1.1.1; RXN-7700)
   enzyme: alcohol dehydrogenase, encoded by SPO_RS09600, SPO_RS17210
- 3S-(4-hydroxyphenyl)-3-hydroxy-propanoyl-CoA + NAD+ <=> 4-hydroxybenzoyl-acetyl-CoA + NADH + H+ (EC 1.1.1.35; RXN-11245)
   enzyme: L-carnitine dehydrogenase, encoded by SPO_RS07320
   enzyme: 3-hydroxyacyl-CoA dehydrogenase, encoded by SPO_RS12625
- 3-oxo-2-(cis-2'-pentenyl)-cyclopentane-1-(3R-hydroxybutanoyl)-CoA + NAD+ <=> 3-oxo-2-(cis-2'-pentenyl)-cyclopentane-1-(3-oxobutanoyl)-CoA + NADH + H+ (EC 1.1.1.35; RXN-10703)
   enzyme: 3-hydroxyacyl-CoA dehydrogenase, encoded by SPO_RS12625
   enzyme: L-carnitine dehydrogenase, encoded by SPO_RS07320
- (S)-3-hydroxyhexanoyl-CoA + NAD+ <=> 3-oxohexanoyl-CoA + NADH + H+ (EC 1.1.1.35; RXN-12570)
   enzyme: L-carnitine dehydrogenase, encoded by SPO_RS07320
   enzyme: 3-hydroxyacyl-CoA dehydrogenase, encoded by SPO_RS12625
- L-threonine + NAD+ => aminoacetone + CO2 + NADH (EC 1.1.1.103; RXN-14249)
   enzyme: L-threonine 3-dehydrogenase, encoded by SPO_RS17015
- (S)-3-hydroxy-(9Z)-hexadecenoyl-CoA + NAD+ => 3-oxo-(9Z)-hexadecenoyl-CoA + NADH + H+ (EC 1.1.1.35; RXN-17790)
   enzyme: 3-hydroxyacyl-CoA dehydrogenase, encoded by SPO_RS12625
   enzyme: L-carnitine dehydrogenase, encoded by SPO_RS07320
- GDP-α-D-mannose + 2 NAD+ + H2O <=> 3 H+ + GDP-α-D-mannuronate + 2 NADH (EC 1.1.1.132; GDP-MANNOSE-6-DEHYDROGENASE-RXN)
   enzyme: UDP-glucose/GDP-mannose dehydrogenase, encoded by SPO_RS02805
- a 3-oxodocosanoyl-[acp] + NADPH + H+ => a (3R)-3-hydroxydocosanoyl-[acp] + NADP+ (EC 1.1.1.100; RXN1G-469)
   enzyme: 3-oxoacyl-ACP reductase, encoded by SPO_RS12260, SPO_RS12240, SPO_RS13655, SPO_RS09975, SPO_RS09980
   enzyme: beta-ketoacyl-ACP reductase, encoded by SPO_RS01655, SPO_RS11535
   enzyme: 3-ketoacyl-ACP reductase, encoded by SPO_RS07325, fabG (SPO_RS00655)
- an electron-transfer quinone + choline [in] => an electron-transfer quinol + betaine aldehyde [in] (EC 1.1.99.1; RXN0-7230)
   enzyme: choline dehydrogenase, encoded by SPO_RS05520
- phytol + NAD+ <=> phytenal + NADH + H+ (EC 1.1.1.1; RXN66-478)
   enzyme: alcohol dehydrogenase, encoded by SPO_RS09600, SPO_RS17210
- isobutanol + NAD+ <=> H+ + isobutanal + NADH (EC 1.1.1.1; RXN-7657)
   enzyme: alcohol dehydrogenase, encoded by SPO_RS17210, SPO_RS09600
- (R)-lactate + an oxidized electron carrier => pyruvate + a reduced two electron carrier (EC 1.1.99.6; D-2-HYDROXY-ACID-DEHYDROGENASE-RXN)
   enzyme: D-2-hydroxyacid dehydrogenase, encoded by SPO_RS15540
- 3-methoxy-4-hydroxyphenylglycol + NAD+ <=> 3-methoxy-4-hydroxyphenylglycolaldehyde + NADH + H+ (EC 1.1.1.1; RXN-10915)
   enzyme: alcohol dehydrogenase, encoded by SPO_RS09600, SPO_RS17210
- a 3-oxoglutaryl-[acp] methyl ester + NADPH + H+ => a (3R)-3-hydroxyglutaryl-[acp] methyl ester + NADP+ (EC 1.1.1.100; RXN-11476)
   enzyme: 3-oxoacyl-ACP reductase, encoded by SPO_RS12240, SPO_RS09980, SPO_RS09975, SPO_RS12260, SPO_RS13655
   enzyme: 3-ketoacyl-ACP reductase, encoded by fabG (SPO_RS00655), SPO_RS07325
   enzyme: beta-ketoacyl-ACP reductase, encoded by SPO_RS01655, SPO_RS11535
- 3-oxo-2-(cis-2'-pentenyl)-cyclopentane-1-(3R-hydroxyhexanoyl)-CoA + NAD+ <=> 3-oxo-2-(cis-2'-pentenyl)-cyclopentane-1-(3-oxohexanoyl)-CoA + NADH + H+ (EC 1.1.1.35; RXN-10702)
   enzyme: 3-hydroxyacyl-CoA dehydrogenase, encoded by SPO_RS12625
   enzyme: L-carnitine dehydrogenase, encoded by SPO_RS07320
- a secondary alcohol + NAD+ <=> a ketone + NADH + H+ (EC 1.1.1.1; RXN-12448)
   enzyme: alcohol dehydrogenase, encoded by SPO_RS17210, SPO_RS09600
- a 3-oxodocosanoyl-[acp] + NADPH + H+ => a (3R)-3-hydroxydocosanoyl-[acp] + NADP+ (EC 1.1.1.100; RXN1G-157)
   enzyme: 3-oxoacyl-ACP reductase, encoded by SPO_RS12260, SPO_RS09975, SPO_RS09980, SPO_RS12240, SPO_RS13655
   enzyme: 3-ketoacyl-ACP reductase, encoded by SPO_RS07325, fabG (SPO_RS00655)
   enzyme: beta-ketoacyl-ACP reductase, encoded by SPO_RS11535, SPO_RS01655
- D-glycerate + NAD(P)+ <=> hydroxypyruvate + NAD(P)H + H+ (EC 1.1.1.81; HYDROXYPYRUVATE-REDUCTASE-RXN)
   enzyme: D-glycerate dehydrogenase, encoded by SPO_RS03200, SPO_RS07990, SPO_RS04600
   enzyme: glyoxylate/hydroxypyruvate reductase A, encoded by SPO_RS02100
- 2-carboxymethyl-3-hydroxyphenylpropanoyl-CoA + NAD+ <=> benzoylsuccinyl-CoA + NADH + H+ (EC 1.1.1.35; RXN-905)
   enzyme: 3-hydroxyacyl-CoA dehydrogenase, encoded by SPO_RS12625
   enzyme: L-carnitine dehydrogenase, encoded by SPO_RS07320
- 3,4-dihydroxyphenylglycol + NAD+ <=> 3,4-dihydroxyphenylglycolaldehyde + NADH + H+ (EC 1.1.1.1; RXN-10911)
   enzyme: alcohol dehydrogenase, encoded by SPO_RS17210, SPO_RS09600
- a primary alcohol + NAD+ <=> an aldehyde + NADH + H+ (EC 1.1.1.1; ALCOHOL-DEHYDROG-GENERIC-RXN)
   enzyme: alcohol dehydrogenase, encoded by SPO_RS09600, SPO_RS17210
- a menaquinone + sn-glycerol 3-phosphate [in] => a menaquinol + glycerone phosphate [in] (EC 1.1.5.3; RXN-15740)
   enzyme: glycerol-3-phosphate dehydrogenase, encoded by SPO_RS03695
- a ubiquinone + sn-glycerol 3-phosphate [in] => a ubiquinol + glycerone phosphate [in] (EC 1.1.5.3; RXN0-5260)
   enzyme: glycerol-3-phosphate dehydrogenase, encoded by SPO_RS03695
- a 2,3,4-saturated (3S)-3-hydroxyacyl-CoA + NAD+ <=> a 2,3,4-saturated 3-oxoacyl-CoA + NADH + H+ (EC 1.1.1.35; RXN-16133)
   enzyme: 3-hydroxyacyl-CoA dehydrogenase, encoded by SPO_RS12625
   enzyme: L-carnitine dehydrogenase, encoded by SPO_RS07320
- (S)-3-hydroxydecanoyl-CoA + NAD+ <=> 3-oxodecanoyl-CoA + NADH + H+ (EC 1.1.1.35; RXN-12490)
   enzyme: L-carnitine dehydrogenase, encoded by SPO_RS07320
   enzyme: 3-hydroxyacyl-CoA dehydrogenase, encoded by SPO_RS12625
- a 3β-hydroxy-δ5-steroid + NAD+ <=> a 3-oxo-δ5-steroid + NADH + H+ (EC 1.1.1.145; 1.1.1.145-RXN)
   enzyme: 3-beta-hydroxy-Delta(5)-steroid dehydrogenase, encoded by SPO_RS19145
- oxaloacetate + H+ => pyruvate + CO2 (EC 1.1.1.40, 4.1.1.3, 1.1.1.38; OXALODECARB-RXN)
   enzyme: malic enzyme, encoded by SPO_RS00060
- 4-tyrosol + NAD+ <=> H+ + (4-hydroxyphenyl)acetaldehyde + NADH (EC 1.1.1.1; RXN3O-4113)
   enzyme: alcohol dehydrogenase, encoded by SPO_RS09600, SPO_RS17210
- (S)-3-hydroxy-(7Z)-tetradecenoyl-CoA + NAD+ => 3-oxo-(7Z)-tetradecenoyl-CoA + NADH + H+ (EC 1.1.1.35; RXN-17794)
   enzyme: 3-hydroxyacyl-CoA dehydrogenase, encoded by SPO_RS12625
   enzyme: L-carnitine dehydrogenase, encoded by SPO_RS07320
- pregnenolone + NAD+ <=> pregn-5-ene-3,20-dione + NADH + H+ (EC 1.1.1.145; RXN66-353)
   enzyme: 3-beta-hydroxy-Delta(5)-steroid dehydrogenase, encoded by SPO_RS19145
- a 3-oxopimeloyl-[acp] methyl ester + NADPH + H+ => a (3R)-3-hydroxypimeloyl-[acp] methyl ester + NADP+ (EC 1.1.1.100; RXN-11480)
   enzyme: 3-oxoacyl-ACP reductase, encoded by SPO_RS09980, SPO_RS12240, SPO_RS13655, SPO_RS12260, SPO_RS09975
   enzyme: 3-ketoacyl-ACP reductase, encoded by fabG (SPO_RS00655), SPO_RS07325
   enzyme: beta-ketoacyl-ACP reductase, encoded by SPO_RS01655, SPO_RS11535
- (S)-3-hydroxy-(11Z)-octadecenoyl-CoA + NAD+ => 3-oxo-(11Z)-octadecenoyl-CoA + NADH + H+ (EC 1.1.1.35; RXN-17786)
   enzyme: L-carnitine dehydrogenase, encoded by SPO_RS07320
   enzyme: 3-hydroxyacyl-CoA dehydrogenase, encoded by SPO_RS12625
- L-iditol + NAD+ <=> keto-L-sorbose + NADH + H+ (EC 1.1.1.14; L-IDITOL-2-DEHYDROGENASE-RXN)
   enzyme: sorbitol dehydrogenase, encoded by SPO_RS03010
- a (5Z)-3-oxododec-5-enoyl-[acp] + NADPH + H+ => a (3R,5Z)-3-hydroxydodec-5-enoyl-[acp] + NADP+ (EC 1.1.1.100; RXN0-2142)
   enzyme: 3-ketoacyl-ACP reductase, encoded by SPO_RS07325, fabG (SPO_RS00655)
   enzyme: beta-ketoacyl-ACP reductase, encoded by SPO_RS11535, SPO_RS01655
   enzyme: 3-oxoacyl-ACP reductase, encoded by SPO_RS13655, SPO_RS09980, SPO_RS12240, SPO_RS12260, SPO_RS09975
- a (9Z)-3-oxo-octadec-9-enoyl-[acp] [cytosol] + NADPH [cytosol] + H+ [cytosol] => a (3R,9Z)-3-hydroxy-octadec-9-enoyl-[acp] [cytosol] + NADP+ [cytosol] (EC 1.1.1.100; RXN-16626)
   enzyme: 3-oxoacyl-ACP reductase, encoded by SPO_RS13655, SPO_RS09975, SPO_RS09980, SPO_RS12260, SPO_RS12240
   enzyme: 3-ketoacyl-ACP reductase, encoded by fabG (SPO_RS00655), SPO_RS07325
   enzyme: beta-ketoacyl-ACP reductase, encoded by SPO_RS01655, SPO_RS11535
- (3R)-3-hydroxypentanoyl-CoA + NADP+ <=> 3-oxopentanoyl-CoA + NADPH + H+ (EC 1.1.1.36; RXN-12560)
   enzyme: beta-ketoacyl-ACP reductase, encoded by SPO_RS01655
- NAD+ + (S)-3-hydroxy-(9Z)-octadecenoyl-CoA => NADH + H+ + 3-oxo-(9Z)-octadecenoyl-CoA (EC 1.1.1.35; RXN-17777)
   enzyme: 3-hydroxyacyl-CoA dehydrogenase, encoded by SPO_RS12625
   enzyme: L-carnitine dehydrogenase, encoded by SPO_RS07320
- 17-α-hydroxypregnenolone + NAD+ <=> NADH + H+ + pregn-5-ene-3,20-dione-17-ol (EC 1.1.1.145; RXN66-350)
   enzyme: 3-beta-hydroxy-Delta(5)-steroid dehydrogenase, encoded by SPO_RS19145
- (2R,3S)-3-isopropylmalate + NAD+ => 4-methyl-2-oxopentanoate + CO2 + NADH (EC 1.1.1.85; RXN-13158)
   enzyme: 3-isopropylmalate dehydrogenase, encoded by SPO_RS01070
- 3-β-hydroxyandrost-5-en-17-one + NAD+ <=> 5-androstene-3,17-dione + NADH + H+ (EC 1.1.1.145; RXN66-342)
   enzyme: 3-beta-hydroxy-Delta(5)-steroid dehydrogenase, encoded by SPO_RS19145
